# Redox homeostasis > enzymatic reactive oxygen scavenging > glutathione peroxidase

Organism: Oryza sativa Japonica Group
Source: MapMan bin assignment (MapMan store resource 541)

Genes assigned to this bin (5):
LOC4350287, LOC4336627, LOC4330235, LOC4340341, LOC4332876

Identifier: 10.2.3
Parent bin: Redox homeostasis > enzymatic reactive oxygen scavenging
